L-threonine biosynthesis in Blautia obeum

Class: Amino-acid biosynthesis. Proteins placed by automatic annotation (unreviewed entries).

Sub-pathway: L-threonine from L-aspartate
Step 1 of 5: aspartate kinase (EC 2.7.2.4). Genes: lysC (ROSSTS7063_00225, A0A564S847), yclM (ROSSTS7063_00953, A0A564ST86)
  L-aspartate + ATP = 4-phospho-L-aspartate + ADP [RHEA:23776]
Step 3 of 5: homoserine dehydrogenase (EC 1.1.1.3). Genes: hom_1 (ROSSTS7063_00226, A0A564S6F1), hom_2 (ROSSTS7063_00754, A0A564SLV7)
  L-homoserine + NADP(+) = L-aspartate 4-semialdehyde + NADPH + H(+) [RHEA:15761]
